Organism: Candidatus Saccharibacteria bacterium oral taxon 955 PM004, genome GCA_005697055.1 (Other_Bacteria); 4 of 16 orthologous groups of one pathway present.

- RsmA, 16S rRNA A1518 and A1519 N6-dimethyltransferase RsmA/KsgA/DIM1 (COG0030; EC 2.1.1.182): FBF33_01130 (QCT39683.1, 168 aa), FBF33_01680 (QCT39786.1, 239 aa), FBF33_03220 (QCT40062.1, 258 aa)
  adenosine(1518)/adenosine(1519) in 16S rRNA + 4 S-adenosyl-L-methionine = N(6)-dimethyladenosine(1518)/N(6)-dimethyladenosine(1519) in 16S rRNA + 4 S-adenosyl-L-homocysteine + 4 H(+)
- RsmD, 16S rRNA G966 N2-methylase RsmD (COG0742; EC 2.1.1.171): FBF33_02360 (QCT39909.1, 184 aa)
  guanosine(966) in 16S rRNA + S-adenosyl-L-methionine = N(2)-methylguanosine(966) in 16S rRNA + S-adenosyl-L-homocysteine + H(+)
- RmsH, 16S rRNA C1402 N4-methylase RsmH (COG0275; EC 2.1.1.199): FBF33_01250 (QCT39706.1, 296 aa)
  cytidine(1402) in 16S rRNA + S-adenosyl-L-methionine = N(4)-methylcytidine(1402) in 16S rRNA + S-adenosyl-L-homocysteine + H(+)
- RsuA, 16S rRNA U516 or 23S rRNA U2605 pseudouridylate synthase RsuA (COG1187; EC 5.4.99.19): FBF33_01420 (QCT39740.1, 230 aa)
  uridine(516) in 16S rRNA = pseudouridine(516) in 16S rRNA
Not found in this genome: RsmB (COG0144), RsmC (COG2813), RsmE (COG1385), RsmG (COG0357), RsmI (COG0313), RimM (COG0806), IMP4 (COG2136), Nop10 (COG2260), YbeY (COG0319), Tsr3 (COG2042), GAR1 (COG3277), RlmE (COG0293)

Pathway or system: 16S rRNA modification.
